Lipoprotein biosynthesis (signal peptide cleavage) in Haliscomenobacter hydrossis DSM 1100

Class: Protein modification. Proteins placed by automatic annotation (unreviewed entries).

Other members. Genes: lspA (Halhy_3324, F4KTC6), lspA (Halhy_2520, F4KYI7)
